A KEGG organism pathway
Organism: Ochotona princeps (American pika) (Eukaryotes > Animals > Mammals > Lagomorpha)
Genes are placed on KEGG's reference pathway by orthology. The organism may not use every step.

## Reaction sequence 1
1. alpha-D-Glucose => alpha-D-Glucose 6-phosphate. ATP + alpha-D-Glucose <=> ADP + alpha-D-Glucose 6-phosphate (R01786, EC 2.7.1.1, 2.7.1.2). Catalysed by hexokinase: HK1 (101516172), HKDC1 (101517233), HK2 (101518316), HK3 (101524409); glucokinase: GCK (101521696). Alternatively: alpha-D-Glucose + ADP <=> alpha-D-Glucose 6-phosphate + AMP (R09085, EC 2.7.1.147). Catalysed by ADP-dependent glucokinase: ADPGK (101534336).
2. alpha-D-Glucose 6-phosphate <=> D-Fructose 6-phosphate (R13199, EC 5.3.1.9). Catalysed by glucose-6-phosphate isomerase: GPI (101526189).
3. D-Fructose 6-phosphate => D-Fructose 1,6-bisphosphate. ATP + D-Fructose 6-phosphate <=> ADP + D-Fructose 1,6-bisphosphate (R00756, EC 2.7.1.11). Catalysed by 6-phosphofructokinase 1: PFKM (101518346), PFKL (101519802), 101529809, PFKP (118759108).
4. D-Fructose 1,6-bisphosphate <=> Glycerone phosphate + D-Glyceraldehyde 3-phosphate (R01068, EC 4.1.2.13). Catalysed by fructose-bisphosphate aldolase, class I: ALDOC (101517843), ALDOB (101518927), 101520914, ALDOA (101531817).
5. Glycerone phosphate <=> D-Glyceraldehyde 3-phosphate. D-Glyceraldehyde 3-phosphate <=> Glycerone phosphate (R01015, EC 5.3.1.1). Catalysed by triosephosphate isomerase (TIM): TPI1 (101516616).
6. D-Glyceraldehyde 3-phosphate <=> 3-Phospho-D-glyceroyl phosphate. D-Glyceraldehyde 3-phosphate + Orthophosphate + NAD+ <=> 3-Phospho-D-glyceroyl phosphate + NADH + H+ (R01061, EC 1.2.1.12). Catalysed by glyceraldehyde 3-phosphate dehydrogenase (phosphorylating): GAPDH (101532174); glyceraldehyde-3-phosphate dehydrogenase (phosphorylating), spermatogenic: GAPDHS (101533771).
7. 3-Phospho-D-glyceroyl phosphate <=> 3-Phospho-D-glycerate. ATP + 3-Phospho-D-glycerate <=> ADP + 3-Phospho-D-glyceroyl phosphate (R01512, EC 2.7.2.3). Catalysed by phosphoglycerate kinase: PGK2 (101530464), PGK1 (101534570).
8. 3-Phospho-D-glycerate <=> 2-Phospho-D-glycerate. 2-Phospho-D-glycerate <=> 3-Phospho-D-glycerate (R01518, EC 5.4.2.11). Catalysed by 2,3-bisphosphoglycerate-dependent phosphoglycerate mutase: PGAM1 (101519587), PGAM2 (101522709); bisphosphoglycerate/phosphoglycerate mutase: BPGM (101521357).
9. 2-Phospho-D-glycerate <=> Phosphoenolpyruvate. 2-Phospho-D-glycerate <=> Phosphoenolpyruvate + H2O (R00658, EC 4.2.1.11). Catalysed by enolase 1/2/3: ENO2 (101517104), 101520871, ENO3 (101523073), ENO1 (101535241).
10. Phosphoenolpyruvate => Pyruvate. ATP + Pyruvate <=> ADP + Phosphoenolpyruvate (R00200, EC 2.7.1.40). Catalysed by pyruvate kinase: PKM (101518016); pyruvate kinase isozymes R/L: PKLR (101534803).

## Reaction sequence 2
1. Oxaloacetate => Phosphoenolpyruvate. GTP + Oxaloacetate <=> GDP + Phosphoenolpyruvate + CO2 (R00431, EC 4.1.1.32). Catalysed by phosphoenolpyruvate carboxykinase (GTP): PCK2 (101523761), PCK1 (101528794). Alternatively: ITP + Oxaloacetate <=> IDP + Phosphoenolpyruvate + CO2 (R00726, EC 4.1.1.32). Catalysed by phosphoenolpyruvate carboxykinase (GTP): PCK2, PCK1.
2. Phosphoenolpyruvate <=> 2-Phospho-D-glycerate. Reaction R00658 (ENO2, 101520871, ENO3, ENO1), as in step 9 of reaction sequence 1.
3. 2-Phospho-D-glycerate <=> 3-Phospho-D-glycerate. Reaction R01518 (PGAM1, PGAM2, BPGM), as in step 8 of reaction sequence 1.
4. 3-Phospho-D-glycerate <=> 3-Phospho-D-glyceroyl phosphate. Reaction R01512 (PGK2, PGK1), as in step 7 of reaction sequence 1.
5. 3-Phospho-D-glyceroyl phosphate <=> D-Glyceraldehyde 3-phosphate. Reaction R01061 (GAPDH, GAPDHS), as in step 6 of reaction sequence 1.
6. D-Glyceraldehyde 3-phosphate <=> Glycerone phosphate. Reaction R01015 (TPI1), as in step 5 of reaction sequence 1.
7. Glycerone phosphate + D-Glyceraldehyde 3-phosphate <=> D-Fructose 1,6-bisphosphate. Reaction R01068 (ALDOC, ALDOB, 101520914, ALDOA), as in step 4 of reaction sequence 1.
8. D-Fructose 1,6-bisphosphate => D-Fructose 6-phosphate. D-Fructose 1,6-bisphosphate + H2O <=> D-Fructose 6-phosphate + Orthophosphate (R00762, EC 3.1.3.11). Catalysed by fructose-1,6-bisphosphatase I: FBP1 (101521820), FBP2 (101522070).

## Reaction sequence 3
1. Pyruvate + Thiamin diphosphate => 2-(alpha-Hydroxyethyl)thiamine diphosphate. Pyruvate + Thiamin diphosphate <=> 2-(alpha-Hydroxyethyl)thiamine diphosphate + CO2 (R00014, EC 1.2.4.1). Catalysed by pyruvate dehydrogenase E1 component subunit alpha: PDHA2 (101521887), PDHA1 (101524048); pyruvate dehydrogenase E1 component subunit beta: PDHB (101529672).
2. 2-(alpha-Hydroxyethyl)thiamine diphosphate + Enzyme N6-(lipoyl)lysine <=> [Dihydrolipoyllysine-residue acetyltransferase] S-acetyldihydrolipoyllysine + Thiamin diphosphate (R03270, EC 1.2.4.1). Catalysed by pyruvate dehydrogenase E1 component subunit alpha: PDHA2, PDHA1; pyruvate dehydrogenase E1 component subunit beta: PDHB.
3. [Dihydrolipoyllysine-residue acetyltransferase] S-acetyldihydrolipoyllysine <=> Acetyl-CoA + Enzyme N6-(dihydrolipoyl)lysine. Acetyl-CoA + Enzyme N6-(dihydrolipoyl)lysine <=> CoA + [Dihydrolipoyllysine-residue acetyltransferase] S-acetyldihydrolipoyllysine (R02569, EC 2.3.1.12). Catalysed by pyruvate dehydrogenase E2 component (dihydrolipoyllysine-residue acetyltransferase): DLAT (101516990), 101536202.
Alternative to steps 1-3: Pyruvate => Acetyl-CoA. Pyruvate + CoA + NAD+ <=> Acetyl-CoA + CO2 + NADH + H+ (R00209, EC 1.2.1.104). Catalysed by pyruvate dehydrogenase E1 component subunit alpha: PDHA2, PDHA1; pyruvate dehydrogenase E1 component subunit beta: PDHB; dihydrolipoyl dehydrogenase: DLD (101531939); pyruvate dehydrogenase E2 component (dihydrolipoyllysine-residue acetyltransferase): DLAT, 101536202.
4. Enzyme N6-(dihydrolipoyl)lysine <=> Enzyme N6-(lipoyl)lysine. Enzyme N6-(dihydrolipoyl)lysine + NAD+ <=> Enzyme N6-(lipoyl)lysine + NADH + H+ (R07618, EC 1.8.1.4). Catalysed by dihydrolipoyl dehydrogenase: DLD.

## Further reactions
alpha-D-Glucose <=> beta-D-Glucose (R01602, EC 5.1.3.3). Catalysed by aldose 1-epimerase: GALM (101532442).
beta-D-Glucose => beta-D-Glucose 6-phosphate. ATP + beta-D-Glucose <=> ADP + beta-D-Glucose 6-phosphate (R01600, EC 2.7.1.1, 2.7.1.2). Catalysed by hexokinase: HK1, HKDC1, HK2, HK3; glucokinase: GCK.
beta-D-Glucose <=> beta-D-Glucose 6-phosphate. beta-D-Glucose + ADP <=> beta-D-Glucose 6-phosphate + AMP (R09086, EC 2.7.1.147). Catalysed by ADP-dependent glucokinase: ADPGK.
alpha-D-Glucose 6-phosphate => alpha-D-Glucose. alpha-D-Glucose 6-phosphate + H2O <=> alpha-D-Glucose + Orthophosphate (R01788, EC 3.1.3.9). Catalysed by glucose-6-phosphatase: G6PC2 (101516625), G6PC3 (101525551), G6PC1 (101531051).
alpha-D-Glucose 6-phosphate <=> beta-D-Glucose 6-phosphate (R02739, EC 5.3.1.9). Catalysed by glucose-6-phosphate isomerase: GPI.
alpha-D-Glucose 6-phosphate <=> beta-D-Fructose 6-phosphate (R02740, EC 5.3.1.9). Catalysed by glucose-6-phosphate isomerase: GPI.
3-Phospho-D-glyceroyl phosphate <=> 2,3-Bisphospho-D-glycerate (R01662, EC 5.4.2.4). Catalysed by bisphosphoglycerate/phosphoglycerate mutase: BPGM.
2,3-Bisphospho-D-glycerate <=> 3-Phospho-D-glycerate. 2,3-Bisphospho-D-glycerate + Protein histidine <=> 3-Phospho-D-glycerate + Protein N(tau)-phospho-L-histidine (R01516, EC 5.4.2.11). Catalysed by bisphosphoglycerate/phosphoglycerate mutase: BPGM.
2,3-Bisphospho-D-glycerate => 2-Phospho-D-glycerate. 2,3-Bisphospho-D-glycerate + H2O <=> 2-Phospho-D-glycerate + Orthophosphate (R09532, EC 3.1.3.80). Catalysed by multiple inositol-polyphosphate phosphatase / 2,3-bisphosphoglycerate 3-phosphatase: MINPP1 (101524790).
Acetate => Acetyl-CoA. ATP + Acetate + CoA <=> AMP + Diphosphate + Acetyl-CoA (R00235, EC 6.2.1.1). Catalysed by acetyl-CoA synthetase: ACSS2 (101527714), ACSS1 (101531285).
Acetaldehyde <=> Acetate. Acetaldehyde + NAD+ + H2O <=> Acetate + NADH + H+ (R00710, EC 1.2.1.3). Catalysed by aldehyde dehydrogenase (NAD+): ALDH1B1 (101523911), ALDH3A2 (101525967), ALDH2 (101531692); aldehyde dehydrogenase family 9 member A1: ALDH9A1 (101524250); aldehyde dehydrogenase family 7 member A1: ALDH7A1 (101518224).
Acetaldehyde <=> Acetate. Acetaldehyde + NADP+ + H2O <=> Acetate + NADPH + H+ (R00711, EC 1.2.1.5). Catalysed by aldehyde dehydrogenase (NAD(P)+): 101528917, ALDH3B1 (101529412).
(S)-Lactate <=> Pyruvate. (S)-Lactate + NAD+ <=> Pyruvate + NADH + H+ (R00703, EC 1.1.1.27). Catalysed by L-lactate dehydrogenase: LDHAL6B (101516995), 101517020, LDHB (101531372), LDHA (101536610).
Ethanol <=> Acetaldehyde. Ethanol + NADP+ <=> Acetaldehyde + NADPH + H+ (R00746, EC 1.1.1.2). Catalysed by alcohol dehydrogenase (NADP+): 101523257.
Ethanol <=> Acetaldehyde. Ethanol + NAD+ <=> Acetaldehyde + NADH + H+ (R00754, EC 1.1.1.1). Catalysed by alcohol dehydrogenase 4: 101516927.
D-Glucose 1-phosphate <=> alpha-D-Glucose 6-phosphate (R00959, EC 5.4.2.2). Catalysed by phosphoglucomutase: PGM1 (101534632); phosphoglucomutase / phosphopentomutase: PGM2 (101526381).

The pathway described above: Glycolysis / Gluconeogenesis - Ochotona princeps (American pika)
KEGG pathway opi00010
Class: Metabolism > Carbohydrate metabolism

## Modules complete in this genome
Glycolysis, core module involving three-carbon compounds (M00002)
Gluconeogenesis, oxaloacetate => fructose-6P (M00003)
Glycolysis (Embden-Meyerhof pathway), glucose => pyruvate (M00001)
Pyruvate oxidation, pyruvate => acetyl-CoA (M00307)
